# Vitamin B6 metabolism - Lactobacillus gasseri ATCC 33323
KEGG pathway lga00750
Organism: Lactobacillus gasseri ATCC 33323 (Prokaryotes > Bacteria > Bacilli > Lactobacillus)
Derived from the reference map by orthology, which does not show that the pathway is active here.
Class: Metabolism > Metabolism of cofactors and vitamins

Reactions
* O-Phospho-4-hydroxy-L-threonine => 4-Hydroxy-L-threonine. O-Phospho-4-hydroxy-L-threonine + H2O <=> 4-Hydroxy-L-threonine + Orthophosphate (R05086, EC 4.2.3.1). Catalysed by threonine synthase: LGAS_1076.
* Pyridoxal => Pyridoxal phosphate. ATP + Pyridoxal <=> ADP + Pyridoxal phosphate (R00174, EC 2.7.1.35). Catalysed by pyridoxine kinase: LGAS_0738.
* Pyridoxine => Pyridoxine phosphate. ATP + Pyridoxine <=> ADP + Pyridoxine phosphate (R01909, EC 2.7.1.35). Catalysed by pyridoxine kinase: LGAS_0738.
* Pyridoxamine => Pyridoxamine phosphate. ATP + Pyridoxamine <=> ADP + Pyridoxamine phosphate (R02493, EC 2.7.1.35). Catalysed by pyridoxine kinase: LGAS_0738.
